Organism: Ostreococcus lucimarinus
Source: MapMan bin assignment (Mercator4 X4, Ensembl Plants 39)

Genes assigned to this bin (1):
- RPS25

MapMan bin: Protein biosynthesis > cytosolic ribosome > small subunit (SSU) > SSU proteome > RPS25 component
Identifier: 17.1.2.1.26
Parent bin: Protein biosynthesis > cytosolic ribosome > small subunit (SSU) > SSU proteome
